A KEGG organism pathway
Organism: Flavobacterium faecale (Prokaryotes > Bacteria > Bacteroidota > Flavobacterium)
The steps and any description are KEGG's general ones. This genome's genes are matched to them by orthology.

## Reaction sequence 1
1) D-Fructose 6-phosphate <=> D-Mannose 6-phosphate. D-Mannose 6-phosphate <=> D-Fructose 6-phosphate (R00772, EC 5.3.1.8). Catalysed by mannose-6-phosphate isomerase: FFWV33_08075.
2) D-Mannose 6-phosphate <=> D-Mannose 1-phosphate (R01818, EC 5.4.2.8). Catalysed by phosphomannomutase: FFWV33_13235.
3) D-Mannose 1-phosphate <=> GDP-mannose. GTP + D-Mannose 1-phosphate <=> Diphosphate + GDP-mannose (R00885, EC 2.7.7.13). Catalysed by mannose-1-phosphate guanylyltransferase: FFWV33_07685.
4) GDP-mannose => GDP-4-dehydro-6-deoxy-D-mannose. GDP-mannose <=> GDP-4-dehydro-6-deoxy-D-mannose + H2O (R00888, EC 4.2.1.47). Catalysed by GDPmannose 4,6-dehydratase: FFWV33_07705, FFWV33_12050.
5) GDP-4-dehydro-6-deoxy-D-mannose => GDP-4-amino-4,6-dideoxy-alpha-D-mannose. GDP-4-amino-4,6-dideoxy-alpha-D-mannose + 2-Oxoglutarate <=> GDP-4-dehydro-6-deoxy-D-mannose + L-Glutamate (R10460, EC 2.6.1.102). Catalysed by perosamine synthetase: FFWV33_16765.

## Reaction sequence 2
1) alpha-D-Galactose => alpha-D-Galactose 1-phosphate. ATP + alpha-D-Galactose <=> ADP + alpha-D-Galactose 1-phosphate (R01092, EC 2.7.1.6). Catalysed by galactokinase: FFWV33_08660.
2) alpha-D-Galactose 1-phosphate <=> UDP-alpha-D-galactose. UDP-glucose + alpha-D-Galactose 1-phosphate <=> D-Glucose 1-phosphate + UDP-alpha-D-galactose (R00955, EC 2.7.7.12). Catalysed by UDPglucose--hexose-1-phosphate uridylyltransferase: FFWV33_08665.

## Reaction sequence 3 (genes listed for only part of it)
1) D-Fructose 6-phosphate => D-Glucosamine 6-phosphate. L-Glutamine + D-Fructose 6-phosphate <=> L-Glutamate + D-Glucosamine 6-phosphate (R00768, EC 2.6.1.16). Catalysed by glutamine---fructose-6-phosphate transaminase (isomerizing): FFWV33_03390, FFWV33_16780.
2) D-Glucosamine 6-phosphate <=> alpha-D-Glucosamine 1-phosphate. Reaction R02060. No gene is listed for this step.
3) alpha-D-Glucosamine 1-phosphate => N-Acetyl-alpha-D-glucosamine 1-phosphate. Reaction R05332. No gene is listed for this step.
4) N-Acetyl-alpha-D-glucosamine 1-phosphate => UDP-N-acetyl-alpha-D-glucosamine. Reaction R00416. No gene is listed for this step.
5) UDP-N-acetyl-alpha-D-glucosamine => UDP-N-acetyl-3-(1-carboxyvinyl)-D-glucosamine. Phosphoenolpyruvate + UDP-N-acetyl-alpha-D-glucosamine <=> UDP-N-acetyl-3-(1-carboxyvinyl)-D-glucosamine + Orthophosphate (R00660, EC 2.5.1.7). Catalysed by UDP-N-acetylglucosamine 1-carboxyvinyltransferase: FFWV33_08795.
6) UDP-N-acetyl-3-(1-carboxyvinyl)-D-glucosamine => UDP-N-acetylmuramate. UDP-N-acetylmuramate + NAD+ <=> UDP-N-acetyl-3-(1-carboxyvinyl)-D-glucosamine + NADH + H+ (R03191, EC 1.3.1.98). Catalysed by UDP-N-acetylmuramate dehydrogenase: FFWV33_08495. Alternatively: UDP-N-acetylmuramate + NADP+ <=> UDP-N-acetyl-3-(1-carboxyvinyl)-D-glucosamine + NADPH + H+ (R03192, EC 1.3.1.98). Catalysed by UDP-N-acetylmuramate dehydrogenase: FFWV33_08495.

## Reaction sequence 4 (genes listed for only part of it)
1) UDP-glucose => UDP-glucuronate. UDP-glucose + H2O + 2 NAD+ <=> UDP-glucuronate + 2 NADH + 2 H+ (R00286, EC 1.1.1.22). Catalysed by UDPglucose 6-dehydrogenase: FFWV33_12060, FFWV33_16640.
2) UDP-glucuronate => UDP-D-xylose. UDP-glucuronate <=> UDP-D-xylose + CO2 (R01384, EC 4.1.1.35). Catalysed by UDP-glucuronate decarboxylase: FFWV33_12140.
3) UDP-D-xylose <=> UDP-L-arabinose. Reaction R01473. No gene is listed for this step.

## Further reactions
- 1,6-Anhydro-N-acetyl-beta-muramate => N-Acetylmuramic acid 6-phosphate. ATP + 1,6-Anhydro-N-acetyl-beta-muramate + H2O <=> ADP + N-Acetylmuramic acid 6-phosphate (R12755, EC 2.7.1.170). Catalysed by anhydro-N-acetylmuramic acid kinase: FFWV33_07165.
- UDP-glucose <=> UDP-alpha-D-galactose (R00291, EC 5.1.3.2). Catalysed by UDP-glucose 4-epimerase: FFWV33_08670.
- UDP-N-acetyl-alpha-D-glucosamine <=> UDP-N-acetyl-D-galactosamine (R00418, EC 5.1.3.7). Catalysed by UDP-N-acetylglucosamine/UDP-N-acetyl-alpha-D-glucosaminouronate 4-epimerase: FFWV33_07665.
- Chitobiose => N-Acetyl-D-glucosamine. Chitobiose + H2O <=> 2 N-Acetyl-D-glucosamine (R00022, EC 3.2.1.52). Catalysed by beta-N-acetylhexosaminidase: FFWV33_16320.
- N-Acetylmuramic acid 6-phosphate <=> N-Acetyl-D-glucosamine 6-phosphate. (R)-Lactate + N-Acetyl-D-glucosamine 6-phosphate <=> N-Acetylmuramic acid 6-phosphate + H2O (R08555, EC 4.2.1.126). Catalysed by N-acetylmuramic acid 6-phosphate etherase: FFWV33_11375.
- alpha-D-Glucose 6-phosphate <=> beta-D-Fructose 6-phosphate (R02740, EC 5.3.1.9). Catalysed by glucose-6-phosphate isomerase: FFWV33_05410.
- alpha-D-Glucose 6-phosphate <=> D-Fructose 6-phosphate (R13199, EC 5.3.1.9). Catalysed by glucose-6-phosphate isomerase: FFWV33_05410.
- D-Glucose 1-phosphate <=> ADP-glucose. ATP + D-Glucose 1-phosphate <=> Diphosphate + ADP-glucose (R00948, EC 2.7.7.27). Catalysed by glucose-1-phosphate adenylyltransferase: FFWV33_13990.
- 1,4-beta-D-Xylan => D-Xylose. D-Xylose + 1,4-beta-D-Xylan <=> 1,4-beta-D-Xylan + H2O (R01433, EC 3.2.1.37). Catalysed by xylan 1,4-beta-xylosidase: FFWV33_17710.
- GDP-L-fucose <=> GDP-4-dehydro-6-deoxy-D-mannose. GDP-L-fucose + NADP+ <=> GDP-4-dehydro-6-deoxy-D-mannose + NADPH + H+ (R05692, EC 1.1.1.271). Catalysed by GDP-L-fucose synthase: FFWV33_07700, FFWV33_12045.
- D-Fructose => D-Fructose 6-phosphate. ATP + D-Fructose <=> ADP + D-Fructose 6-phosphate (R00760, EC 2.7.1.4). Catalysed by fructokinase: FFWV33_03215.

## Other genes on the map
- FFWV33_07925: N-acetylneuraminate synthase [K05304; EC 2.5.1.56, 2.5.1.57, 2.5.1.132]
- FFWV33_07680: UDP-N-acetyl-D-galactosamine dehydrogenase [K02474; EC 1.1.1.136, 1.1.1.-]
- FFWV33_01430: transcriptional regulator [K13017; EC 2.6.1.98]
- FFWV33_16645: UDP-N-acetylglucosamine 4,6-dehydratase (inverting) [K15894; EC 4.2.1.115]
- FFWV33_16665: pseudaminic acid synthase [K15898; EC 2.5.1.97]
- FFWV33_16655: pseudaminic acid cytidylyltransferase [K15899; EC 2.7.7.81]

This pathway is Amino sugar and nucleotide sugar metabolism - Flavobacterium faecale.
KEGG pathway ffa00520
Class: Metabolism > Glycan biosynthesis and metabolism

## Modules complete in this genome
- UDP-Gal biosynthesis, Gal => UDP-Gal (M00554)
- GDP-D-Rha4N biosynthesis, Fru-6P => GDP-D-Rha4N (M01006)
- GDP-Man biosynthesis, Fru-6P => GDP-Man (M01000)
